UMP biosynthesis via salvage pathway in Dialister hominis

Class: Pyrimidine metabolism. Proteins placed by automatic annotation (unreviewed entries).

Sub-pathway: UMP from uracil
Step 1 of 1: uracil phosphoribosyltransferase (EC 2.4.2.9). Genes: upp (Dia5BBH33_14440, A0A8D5A525)
  UMP + diphosphate = 5-phospho-alpha-D-ribose 1-diphosphate + uracil [RHEA:13017]
